S-adenosyl-L-methionine biosynthesis in Natrarchaeobaculum sulfurireducens

Class: Amino-acid biosynthesis. Proteins placed by automatic annotation (unreviewed entries).

Sub-pathway: S-adenosyl-L-methionine from L-methionine
Step 1 of 1: methionine adenosyltransferase (EC 2.5.1.6). Genes: mat (AArcMg_1693, A0A346PFH0)
  L-methionine + ATP + H2O = S-adenosyl-L-methionine + phosphate + diphosphate [RHEA:21080]
